A KEGG organism pathway
Organism: Streptomyces atratus (Prokaryotes > Bacteria > Actinomycetota > Streptomyces)
Derived from the reference map by orthology, which does not show that the pathway is active here.
Only part of this genome's gene assignments is listed here.

## Reactions
- L-Methionine => S-Adenosyl-L-methionine. Orthophosphate + Diphosphate + S-Adenosyl-L-methionine <=> ATP + L-Methionine + H2O (R00177, EC 2.5.1.6). Catalysed by S-adenosylmethionine synthetase: C5746_07815.
- cis-beta-D-Glucosyl-2-hydroxycinnamate => cis-2-Hydroxycinnamate. cis-beta-D-Glucosyl-2-hydroxycinnamate + H2O <=> cis-2-Hydroxycinnamate + D-Glucose (R04998, EC 3.2.1.21). Catalysed by beta-glucosidase: C5746_13330; beta-glucosidase: C5746_15130, C5746_26975, C5746_32730, C5746_39075.

This pathway is Biosynthesis of various plant secondary metabolites - Streptomyces atratus.
KEGG pathway sata00999
Class: Metabolism > Biosynthesis of other secondary metabolites
